Organism: Solanum tuberosum
Source: MapMan bin assignment (Mercator4 v7, UniTato)

Genes assigned to this bin (2):
- Soltu.DM.04G021220
- Soltu.DM.01G044450

MapMan bin: Protein homeostasis > ubiquitin-proteasome system > ubiquitin-fold protein deconjugation > UBQ deconjugation > UBP deubiquitinase activities > deubiquitinase *(UBP3-4)
Identifier: 19.2.3.1.1.2
Parent bin: Protein homeostasis > ubiquitin-proteasome system > ubiquitin-fold protein deconjugation > UBQ deconjugation > UBP deubiquitinase activities
